# Nucleotide metabolism > pyrimidines > catabolism > dihydropyrimidine dehydrogenase (PYD1)

Organism: Marchantia polymorpha
Source: MapMan bin assignment (PLAZA 5.0)

Genes assigned to this bin (1):
- Mapoly0033s0018

Identifier: 6.2.4.3
Parent bin: Nucleotide metabolism > pyrimidines > catabolism
